2-deoxy-D-ribose 1-phosphate degradation in Teladorsagia circumcincta

Class: Carbohydrate degradation. Proteins placed by automatic annotation (unreviewed entries).

Sub-pathway: D-glyceraldehyde 3-phosphate and acetaldehyde from 2-deoxy-alpha-D-ribose 1-phosphate
Step 2 of 2: deoxyribose-phosphate aldolase (EC 4.1.2.4). Genes: TELCIR_21400 (A0A2G9TGV9), TELCIR_00734 (A0A2G9V3R4)
  2-deoxy-D-ribose 5-phosphate = D-glyceraldehyde 3-phosphate + acetaldehyde [RHEA:12821]
